Aminoacyl-tRNA synthetases in Halobiforma lacisalsi AJ5

Genome GCF_000226975.2 (Euryarchaeota); 21 of 26 orthologous groups present.

- AlaS, Alanyl-tRNA synthetase (COG0013; EC 6.1.1.7): CHINAEXTREME_RS04445 (WP_007141267.1, 928 aa), CHINAEXTREME_RS10065 (WP_007143417.1, 467 aa)
- AsnS, Aspartyl/asparaginyl-tRNA synthetase (COG0017; EC 6.1.1.22): CHINAEXTREME_RS09785 (WP_007143359.1, 434 aa)
- ArgS, Arginyl-tRNA synthetase (COG0018; EC 6.1.1.19): CHINAEXTREME_RS12105 (WP_007141601.1, 631 aa)
- CysS, Cysteinyl-tRNA synthetase (COG0215; EC 6.1.1.16): CHINAEXTREME_RS14985 (WP_007143013.1, 497 aa)
- GatA, Asp-tRNAAsn/Glu-tRNAGln amidotransferase A subunit or related amidase (COG0154; EC 6.3.5.7): CHINAEXTREME_RS03680 (WP_007141118.1, 506 aa), CHINAEXTREME_RS15285 (WP_007142651.1, 423 aa), CHINAEXTREME_RS15925 (WP_010546816.1, 487 aa)
- GatB, Asp-tRNAAsn/Glu-tRNAGln amidotransferase B subunit (COG0064): CHINAEXTREME_RS00785 (WP_007142423.1, 497 aa)
- GatC, Asp-tRNAAsn/Glu-tRNAGln amidotransferase C subunit (COG0721): CHINAEXTREME_RS15290 (WP_007142652.1, 92 aa)
- GRS1, Glycyl-tRNA synthetase (COG0423; EC 6.1.1.14): CHINAEXTREME_RS04095 (WP_007141200.1, 590 aa)
- HisS, Histidyl-tRNA synthetase (COG0124; EC 6.1.1.21): CHINAEXTREME_RS07220 (WP_007140218.1, 432 aa)
- IleS, Isoleucyl-tRNA synthetase (COG0060; EC 6.1.1.5): CHINAEXTREME_RS05435 (WP_007141466.1, 1070 aa)
- LeuS, Leucyl-tRNA synthetase (COG0495; EC 6.1.1.4): CHINAEXTREME_RS05690 (WP_007141517.1, 915 aa), CHINAEXTREME_RS19100 (WP_007140632.1, 924 aa)
- LysS, Lysyl-tRNA synthetase (class I) (COG1384; EC 6.1.1.6): CHINAEXTREME_RS07155 (WP_007140231.1, 566 aa)
- MetG, Methionyl-tRNA synthetase (COG0143; EC 6.1.1.10): CHINAEXTREME_RS00525 (WP_007143764.1, 707 aa)
- PheS, Phenylalanyl-tRNA synthetase alpha subunit (COG0016; EC 6.1.1.20): CHINAEXTREME_RS05745 (WP_007141527.1, 504 aa)
- PheT, Phenylalanyl-tRNA synthetase beta subunit (COG0072; EC 6.1.1.20): CHINAEXTREME_RS05740 (WP_007141526.1, 587 aa)
- ProS, Prolyl-tRNA synthetase (COG0442; EC 6.1.1.15): CHINAEXTREME_RS00060 (WP_007140390.1, 493 aa), CHINAEXTREME_RS01215 (WP_238593330.1, 429 aa)
- SerS, Seryl-tRNA synthetase (COG0172; EC 6.1.1.11): CHINAEXTREME_RS02375 (WP_007142106.1, 459 aa)
- TrpS, Tryptophanyl-tRNA synthetase (COG0180; EC 6.1.1.2): CHINAEXTREME_RS03390 (WP_007141058.1, 415 aa), CHINAEXTREME_RS05760 (WP_007141530.1, 535 aa)
- TyrS, Tyrosyl-tRNA synthetase (COG0162; EC 6.1.1.1): CHINAEXTREME_RS09870 (WP_007143376.1, 326 aa)
- ThrS, Threonyl-tRNA synthetase (COG0441; EC 6.1.1.3): CHINAEXTREME_RS09230 (WP_007143249.1, 660 aa)
- ValS, Valyl-tRNA synthetase (COG0525; EC 6.1.1.9): CHINAEXTREME_RS07985 (WP_007140076.1, 893 aa)
Not found in this genome: AspS (COG0173), GlyS (COG0751), GlyQ (COG0752), LysU (COG1190), SepRS (COG2024)
